A KEGG organism pathway
Organism: Rhodoferax mekongensis (Prokaryotes > Bacteria > Betaproteobacteria > Rhodoferax)
Genes are placed on KEGG's reference pathway by orthology. The organism may not use every step.

[Reaction sequence 1]
Step 1: 3-Phospho-D-glycerate => 3-Phosphonooxypyruvate. 3-Phospho-D-glycerate + NAD+ <=> 3-Phosphonooxypyruvate + NADH + H+ (R01513, EC 1.1.1.95). Catalysed by D-3-phosphoglycerate dehydrogenase / 2-oxoglutarate reductase: RAN89_14195.
Step 2: 3-Phosphonooxypyruvate => O-Phospho-L-serine. O-Phospho-L-serine + 2-Oxoglutarate <=> 3-Phosphonooxypyruvate + L-Glutamate (R04173, EC 2.6.1.52). Catalysed by phosphoserine aminotransferase: serC (RAN89_09405).
Step 3: O-Phospho-L-serine => L-Serine. O-Phospho-L-serine + H2O <=> L-Serine + Orthophosphate (R00582, EC 3.1.3.3). Catalysed by phosphoserine phosphatase: serB (RAN89_12665).

[Reaction sequence 2 (genes listed for only part of it)]
Step 1: Glycine => L-Serine. 5,10-Methylenetetrahydrofolate + Glycine + H2O <=> Tetrahydrofolate + L-Serine (R00945, EC 2.1.2.1). Catalysed by glycine hydroxymethyltransferase: glyA (RAN89_10865).
Step 2: L-Serine => Hydroxypyruvate. Reaction R00588. No gene is listed for this step.
Step 3: Hydroxypyruvate => D-Glycerate. Reaction R01388. No gene is listed for this step.
Step 4: D-Glycerate => 2-Phospho-D-glycerate. D-Glycerate + ATP <=> 2-Phospho-D-glycerate + ADP (R08572, EC 2.7.1.165). Catalysed by glycerate 2-kinase: RAN89_16995.
Step 5: 2-Phospho-D-glycerate <=> Phosphoenolpyruvate. 2-Phospho-D-glycerate <=> Phosphoenolpyruvate + H2O (R00658, EC 4.2.1.11). Catalysed by enolase 1/2/3: eno (RAN89_15385).
Step 6: Phosphoenolpyruvate => Oxaloacetate. Orthophosphate + Oxaloacetate <=> H2O + Phosphoenolpyruvate + CO2 (R00345, EC 4.1.1.31). Catalysed by phosphoenolpyruvate carboxylase: ppc (RAN89_08755).
Step 7: Oxaloacetate => (S)-Malate. (S)-Malate + NAD+ <=> Oxaloacetate + NADH + H+ (R00342, EC 1.1.1.37). Catalysed by malate dehydrogenase: RAN89_09095.
Step 8: (S)-Malate => L-Malyl-CoA. Reaction R01256. No gene is listed for this step.
Step 9: L-Malyl-CoA => Glyoxylate. Reaction R00473. No gene is listed for this step.
Step 10: Glyoxylate => Glycine. Reaction R00588. No gene is listed for this step.

[Reaction sequence 3 (genes listed for only part of it)]
Step 1: Formaldehyde => Glycerone. Reaction R01440. No gene is listed for this step.
Step 2: Glycerone => Glycerone phosphate. Reaction R01011. No gene is listed for this step.
Step 3: Glycerone phosphate <=> D-Fructose 1,6-bisphosphate. D-Fructose 1,6-bisphosphate <=> Glycerone phosphate + D-Glyceraldehyde 3-phosphate (R01068, EC 4.1.2.13). Catalysed by fructose-bisphosphate aldolase, class II: fba (RAN89_04075).
Step 4: D-Fructose 1,6-bisphosphate => D-Fructose 6-phosphate. D-Fructose 1,6-bisphosphate + H2O <=> D-Fructose 6-phosphate + Orthophosphate (R00762, EC 3.1.3.11). Catalysed by fructose-1,6-bisphosphatase I: RAN89_16825.

[Further reactions]
- Acetate <=> Acetyl-CoA. ATP + Acetate + CoA <=> AMP + Diphosphate + Acetyl-CoA (R00235, EC 6.2.1.1). Catalysed by acetyl-CoA synthetase: acs (RAN89_10350), RAN89_16785.
- (2R)-3-Sulfolactate => 3-Sulfopyruvate. (2R)-3-Sulfolactate + NAD+ <=> 3-Sulfopyruvate + NADH + H+ (R07136, EC 1.1.1.37). Catalysed by malate dehydrogenase: RAN89_09095.
- L-Serine => 5,10-Methylenetetrahydromethanopterin. L-Serine + 5,6,7,8-Tetrahydromethanopterin <=> 5,10-Methylenetetrahydromethanopterin + Glycine + H2O (R09099, EC 2.1.2.1). Catalysed by glycine hydroxymethyltransferase: glyA.
- 2-Phospho-D-glycerate <=> 3-Phospho-D-glycerate (R01518, EC 5.4.2.11). Catalysed by 2,3-bisphosphoglycerate-dependent phosphoglycerate mutase: gpmA (RAN89_07760); 2,3-bisphosphoglycerate-dependent phosphoglycerate mutase: RAN89_18125.
- Formate => CO2. Formate + NAD+ <=> H+ + CO2 + NADH (R00519, EC 1.17.1.9). Catalysed by formate dehydrogenase major subunit: fdhF (RAN89_08010); formate dehydrogenase beta subunit: RAN89_08005.
- Pyruvate => Phosphoenolpyruvate. ATP + Pyruvate + H2O <=> AMP + Phosphoenolpyruvate + Orthophosphate (R00199, EC 2.7.9.2). Catalysed by pyruvate, water dikinase: ppsA (RAN89_13325).
- S-(Hydroxymethyl)glutathione => S-Formylglutathione. S-(Hydroxymethyl)glutathione + NAD+ <=> S-Formylglutathione + NADH + H+ (R06983, EC 1.1.1.284). Catalysed by S-(hydroxymethyl)glutathione dehydrogenase / alcohol dehydrogenase: RAN89_04450.
- S-Formylglutathione => Formate. S-Formylglutathione + H2O <=> Formate + Glutathione (R00527, EC 3.1.2.12). Catalysed by S-formylglutathione hydrolase: fghA (RAN89_01040).

The pathway described above: Methane metabolism - Rhodoferax mekongensis
KEGG pathway rmk00680
Class: Metabolism > Energy metabolism

[Modules complete in this genome]
- Serine biosynthesis, glycerate-3P => serine (M00020)
